Organism: Luteibacter yeojuensis. Proteins placed by automatic annotation (unreviewed entries).

Sub-pathway: AMP from ADP
Step 1 of 1: adenylate kinase (EC 2.7.4.3). Genes: adk (VI08_16070, A0A0F3KDW7), adk (HBF32_19025, A0A7X5QY57)
  AMP + ATP = 2 ADP [RHEA:12973]

Sub-pathway: AMP from adenine
Step 1 of 1: adenine phosphoribosyltransferase (EC 2.4.2.7). Genes: apt (VI08_14710, A0A0F3KID1), apt (HBF32_16695, A0A7X5TRT1)
  AMP + diphosphate = 5-phospho-alpha-D-ribose 1-diphosphate + adenine [RHEA:16609]

Pathway: AMP biosynthesis via salvage pathway (purine metabolism) in Luteibacter yeojuensis.
